Organism: Roseateles puraquae. Proteins placed by automatic annotation (unreviewed entries).

Member: D-alanine--D-alanine ligase (EC 6.3.2.4). Genes: ddl (CDO81_06920, A0A254NNM4)
  2 D-alanine + ATP = D-alanyl-D-alanine + ADP + phosphate + H(+) [RHEA:11224]
Member: UDP-N-acetylmuramate dehydrogenase (EC 1.3.1.98). Genes: murB (CDO81_01070, A0A254NE03)
  UDP-N-acetyl-alpha-D-muramate + NADP(+) = UDP-N-acetyl-3-O-(1-carboxyvinyl)-alpha-D-glucosamine + NADPH + H(+) [RHEA:12248]
Member: glutamate racemase (EC 5.1.1.3). Genes: murI (CDO81_04165, A0A254NFS8)
  L-glutamate = D-glutamate [RHEA:12813]
Member: UDP-N-acetylmuramoyl-L-alanine--D-glutamate ligase (EC 6.3.2.9). Genes: murD (CDO81_06940, A0A254NEY7)
  UDP-N-acetyl-alpha-D-muramoyl-L-alanine + D-glutamate + ATP = UDP-N-acetyl-alpha-D-muramoyl-L-alanyl-D-glutamate + ADP + phosphate + H(+) [RHEA:16429]
Member: UDP-N-acetylmuramate--L-alanine ligase (EC 6.3.2.8). Genes: murC (CDO81_06925, A0A254NDW8)
  UDP-N-acetyl-alpha-D-muramate + L-alanine + ATP = UDP-N-acetyl-alpha-D-muramoyl-L-alanine + ADP + phosphate + H(+) [RHEA:23372]
Member: UDP-N-acetylmuramoyl-L-alanyl-D-glutamate--2,6-diaminopimelate ligase (EC 6.3.2.13). Genes: murE (CDO81_06955, A0A254NEI9)
  UDP-N-acetyl-alpha-D-muramoyl-L-alanyl-D-glutamate + meso-2,6-diaminopimelate + ATP = UDP-N-acetyl-alpha-D-muramoyl-L-alanyl-gamma-D-glutamyl-meso-2,6-diaminopimelate + ADP + phosphate + H(+) [RHEA:23676]
Member: peptidoglycan glycosyltransferase (EC 2.4.99.28). Genes: mrdB (CDO81_16655, A0A254N561), pbpC (CDO81_16895, A0A254N5C6), CDO81_06280 (A0A254NDJ1), CDO81_06640 (A0A254NDR7), ftsW (CDO81_06935, A0A254NE91), mtgA (CDO81_05695, A0A254NGT4)
  [GlcNAc-(1->4)-Mur2Ac(oyl-L-Ala-gamma-D-Glu-L-Lys-D-Ala-D-Ala)](n)-di-trans,octa-cis-undecaprenyl diphosphate + beta-D-GlcNAc-(1->4)-Mur2Ac(oyl-L-Ala-gamma-D-Glu-L-Lys-D-Ala-D-Ala)-di-trans,octa-cis-undecaprenyl diphosphate = [GlcNAc-(1->4)-Mur2Ac(oyl-L-Ala-gamma-D-Glu-L-Lys-D-Ala-D-Ala)](n+1)-di-trans,octa-cis-undecaprenyl diphosphate + di-trans,octa-cis-undecaprenyl diphosphate + H(+) [RHEA:23708]
Member: UDP-N-acetylmuramoyl-tripeptide--D-alanyl-D-alanine ligase (EC 6.3.2.10). Genes: murF (CDO81_06950, A0A254NDW4)
  D-alanyl-D-alanine + UDP-N-acetyl-alpha-D-muramoyl-L-alanyl-gamma-D-glutamyl-meso-2,6-diaminopimelate + ATP = UDP-N-acetyl-alpha-D-muramoyl-L-alanyl-gamma-D-glutamyl-meso-2,6-diaminopimeloyl-D-alanyl-D-alanine + ADP + phosphate + H(+) [RHEA:28374]
Member: phospho-N-acetylmuramoyl-pentapeptide-transferase (EC 2.7.8.13). Genes: mraY (CDO81_06945, A0A254NN46)
  UDP-N-acetyl-alpha-D-muramoyl-L-alanyl-gamma-D-glutamyl-meso-2,6-diaminopimeloyl-D-alanyl-D-alanine + di-trans,octa-cis-undecaprenyl phosphate = di-trans,octa-cis-undecaprenyl diphospho-N-acetyl-alpha-D-muramoyl-L-alanyl-D-glutamyl-meso-2,6-diaminopimeloyl-D-alanyl-D-alanine + UMP [RHEA:28386]
Member: undecaprenyldiphospho-muramoylpentapeptide beta-N-acetylglucosaminyltransferase (EC 2.4.1.227). Genes: murG (CDO81_06930, A0A254NJF9)
  di-trans,octa-cis-undecaprenyl diphospho-N-acetyl-alpha-D-muramoyl-L-alanyl-D-glutamyl-meso-2,6-diaminopimeloyl-D-alanyl-D-alanine + UDP-N-acetyl-alpha-D-glucosamine = di-trans,octa-cis-undecaprenyl diphospho-[N-acetyl-alpha-D-glucosaminyl-(1->4)]-N-acetyl-alpha-D-muramoyl-L-alanyl-D-glutamyl-meso-2,6-diaminopimeloyl-D-alanyl-D-alanine + UDP + H(+) [RHEA:31227]
Other members. Genes: CDO81_22985 (A0A254N4W9), mviN (CDO81_01260, A0A254NAY8), mrdA (CDO81_16650, A0A254NCP6), ftsI (CDO81_06960, A0A254NDU8)

Pathway: peptidoglycan biosynthesis (cell wall biogenesis) in Roseateles puraquae.
